A KEGG organism pathway
Organism: Chloracidobacterium thermophilum (Prokaryotes > Bacteria > Acidobacteriota > Chloracidobacterium)
Derived from the reference map by orthology, which does not show that the pathway is active here.

## Reaction sequence 1
Step 1: Phosphatidylethanolamine => Phosphatidyl-N-methylethanolamine. S-Adenosyl-L-methionine + Phosphatidylethanolamine <=> S-Adenosyl-L-homocysteine + Phosphatidyl-N-methylethanolamine (R02056, EC 2.1.1.17). Catalysed by phosphatidylethanolamine/phosphatidyl-N-methylethanolamine N-methyltransferase: Cabther_A1392.
Step 2: Phosphatidyl-N-methylethanolamine => Phosphatidyl-N-dimethylethanolamine. S-Adenosyl-L-methionine + Phosphatidyl-N-methylethanolamine <=> S-Adenosyl-L-homocysteine + Phosphatidyl-N-dimethylethanolamine (R03424, EC 2.1.1.71). Catalysed by phosphatidylethanolamine/phosphatidyl-N-methylethanolamine N-methyltransferase: Cabther_A1392.
Step 3: Phosphatidyl-N-dimethylethanolamine => Phosphatidylcholine. S-Adenosyl-L-methionine + Phosphatidyl-N-dimethylethanolamine <=> S-Adenosyl-L-homocysteine + Phosphatidylcholine (R01320, EC 2.1.1.71). Catalysed by phosphatidylethanolamine/phosphatidyl-N-methylethanolamine N-methyltransferase: Cabther_A1392.

## Reaction sequence 2
Step 1: Phosphatidate => CDP-diacylglycerol. CTP + Phosphatidate <=> Diphosphate + CDP-diacylglycerol (R01799, EC 2.7.7.41). Catalysed by phosphatidate cytidylyltransferase: Cabther_A1454.
Step 2: CDP-diacylglycerol => Phosphatidylserine. CDP-diacylglycerol + L-Serine <=> CMP + Phosphatidylserine (R01800, EC 2.7.8.8). Catalysed by CDP-diacylglycerol---serine O-phosphatidyltransferase: Cabther_A0400.
Step 3: Phosphatidylserine => Phosphatidylethanolamine. Phosphatidylserine <=> Phosphatidylethanolamine + CO2 (R02055, EC 4.1.1.65). Catalysed by phosphatidylserine decarboxylase: Cabther_A0401.

## Further reactions
- 1,2-Diacyl-sn-glycerol => Diacylglycerylhomoserine. 1,2-Diacyl-sn-glycerol + S-Adenosyl-L-methionine <=> Diacylglycerylhomoserine + 5'-Methylthioadenosine (R09072). Catalysed by S-adenosylmethionine-diacylglycerol 3-amino-3-carboxypropyl transferase: Cabther_B0666.
- Diacylglycerylhomoserine => Diacylglyceryl-N,N,N-trimethylhomoserine. Diacylglycerylhomoserine + 3 S-Adenosyl-L-methionine <=> Diacylglyceryl-N,N,N-trimethylhomoserine + 3 S-Adenosyl-L-homocysteine (R09073). Catalysed by S-adenosylmethionine-diacylgycerolhomoserine-N-methlytransferase: Cabther_B0667.
- sn-Glycero-3-phosphocholine => sn-Glycerol 3-phosphate + Choline. sn-Glycero-3-phosphocholine + H2O <=> Choline + sn-Glycerol 3-phosphate (R01030, EC 3.1.4.46). Catalysed by glycerophosphoryl diester phosphodiesterase: Cabther_A1957, Cabther_A0065.
- sn-Glycerol 3-phosphate <=> Glycerone phosphate. sn-Glycerol 3-phosphate + NAD+ <=> Glycerone phosphate + NADH + H+ (R00842, EC 1.1.1.94). Catalysed by glycerol-3-phosphate dehydrogenase (NAD(P)+): Cabther_A1653.
- 1-Acyl-sn-glycerol 3-phosphate => Phosphatidate. Phosphatidate + CoA <=> 1-Acyl-sn-glycerol 3-phosphate + Acyl-CoA (R02241, EC 2.3.1.51). Catalysed by 1-acyl-sn-glycerol-3-phosphate acyltransferase: Cabther_A0960, Cabther_A1230, Cabther_A0103, Cabther_A1092, Cabther_A1278.
- sn-Glycerol 3-phosphate <=> Glycerone phosphate. sn-Glycerol 3-phosphate + NADP+ <=> Glycerone phosphate + NADPH + H+ (R00844, EC 1.1.1.94). Catalysed by glycerol-3-phosphate dehydrogenase (NAD(P)+): Cabther_A1653.
- sn-Glycerol 3-phosphate => 1-Acyl-sn-glycerol 3-phosphate. Acyl phosphate + sn-Glycerol 3-phosphate <=> 1-Acyl-sn-glycerol 3-phosphate + Orthophosphate (R12241, EC 2.3.1.275). Catalysed by acyl phosphate:glycerol-3-phosphate acyltransferase: Cabther_B0063.
- sn-Glycero-3-phosphoethanolamine => Ethanolamine + sn-Glycerol 3-phosphate. sn-Glycero-3-phosphoethanolamine + H2O <=> Ethanolamine + sn-Glycerol 3-phosphate (R01470, EC 3.1.4.46). Catalysed by glycerophosphoryl diester phosphodiesterase: Cabther_A1957, Cabther_A0065.
- CDP-diacylglycerol => Phosphatidylglycerophosphate. CDP-diacylglycerol + sn-Glycerol 3-phosphate <=> CMP + Phosphatidylglycerophosphate (R01801, EC 2.7.8.5). Catalysed by CDP-diacylglycerol---glycerol-3-phosphate 3-phosphatidyltransferase: Cabther_A1790, Cabther_A2064.
- Phosphatidylglycerophosphate => Phosphatidylglycerol. Phosphatidylglycerophosphate + H2O <=> Phosphatidylglycerol + Orthophosphate (R02029, EC 3.1.3.27). Catalysed by phosphatidylglycerophosphatase A: Cabther_A1321.
- CDP-diacylglycerol + Phosphatidylglycerol => Cardiolipin. Phosphatidylglycerol + CDP-diacylglycerol <=> Cardiolipin + CMP (R02030, EC 2.7.8.41). Catalysed by cardiolipin synthase (CMP-forming): Cabther_A0075.
- Phosphatidylglycerol => Cardiolipin. 2 Phosphatidylglycerol <=> Cardiolipin + Glycerol (R07390, EC 2.7.8.-). Catalysed by cardiolipin synthase A/B: Cabther_A2260.

This pathway is Glycerophospholipid metabolism - Chloracidobacterium thermophilum.
KEGG pathway ctm00564
Class: Metabolism > Lipid metabolism

## Modules complete in this genome
- Phosphatidylcholine (PC) biosynthesis, PE => PC (M00091)
- Phosphatidylethanolamine (PE) biosynthesis, PA => PS => PE (M00093)
